Organism: Vanilla planifolia
Source: MapMan bin assignment (PLAZA 5.0)

F-type (1):
HPP92_000446

Plastidial (1):
HPP92_014531

H-type (9):
HPP92_001625, HPP92_026802, HPP92_001642, HPP92_012543, HPP92_018826, HPP92_001670, HPP92_000777, HPP92_005902, HPP92_017498

O-type (1):
HPP92_009500

Atypical (2):
HPP92_006678, HPP92_028192

Y-type (1):
HPP92_004410

Z-type (2):
HPP92_023300, HPP92_023265

Nucleoredoxin (1):
HPP92_016233

Plastidial (2):
HPP92_004382, HPP92_020760

MapMan bin: Redox homeostasis > thiol-based redox regulation > thioredoxin activities
Identifier: 10.4.3
Parent bin: Redox homeostasis > thiol-based redox regulation
Child terms with annotated genes: Redox homeostasis > thiol-based redox regulation > thioredoxin activities > F-type thioredoxin (1); Redox homeostasis > thiol-based redox regulation > thioredoxin activities > plastidial thioredoxin (CDSP32) (1); Redox homeostasis > thiol-based redox regulation > thioredoxin activities > H-type thioredoxin (9); Redox homeostasis > thiol-based redox regulation > thioredoxin activities > O-type thioredoxin (1); Redox homeostasis > thiol-based redox regulation > thioredoxin activities > atypical thioredoxin (ACHT) (2); Redox homeostasis > thiol-based redox regulation > thioredoxin activities > Y-type thioredoxin (1); Redox homeostasis > thiol-based redox regulation > thioredoxin activities > Z-type thioredoxin (2); Redox homeostasis > thiol-based redox regulation > thioredoxin activities > nucleoredoxin (1); Redox homeostasis > thiol-based redox regulation > thioredoxin activities > plastidial thioredoxin (WCRKC) (2)
